One subsystem of AGORA2 Streptococcus oralis subsp tigurinus UC5873 TZ95, a genome-scale metabolic model of Streptococcus oralis subsp tigurinus UC5873 TZ95, version 2.01: 38 reactions and 22 genes.

- N-Acetyl-beta-D-mannosaminyl-1,4-N-acetyl-D- glucosaminyldiphosphoundecaprenol + 45 CDPglycerol ⇌ 45 CMP + 45 proton + Prenol-45n teichoic acid in the cytosol. CDP-glycerol polyglycerophosphate glycerophosphotransferase, no gene assigned.
- 45 D-alanine + 45 ATP + Prenol-45n teichoic acid → 45 AMP + 45 Water + 45 Diphosphate + Prenol-45n teichoic acid-alanine substituted in the cytosol. D-alanine-polyphosphoribitol ligase, encoded by TZ95_RS08420 and TZ95_RS08410 and (TZ95_RS08415 or TZ95_RS08145) and (TZ95_RS08405 or TZ95_RS08140).
- Peptidoglycan polymer (n-1 subunits) + Prenol-45n teichoic acid-alanine substituted ⇌ glycerol teichoic acid (n=45), linked, D-ala substituted + Undecaprenyl phosphate in the cytosol. Teichoic acid D-alanine substituted export, no gene assigned.
- UDP-N-acetyl-alpha-D-glucosamine(2-) + Undecaprenyl phosphate → UMP + Undecaprenyl diphospho N-acetyl-glucosamine in the cytosol. UDP-N-acetylglucosamine:undecaprenylphosphate N-acetylglucosamine -1-phosphate transferase (EC 2.7.8.33), no gene assigned.
- Water + 30 UDP-N-acetyl-D-galactosamine(2-) + 30 UDPglucose ⇌ minor teichoic acid (acetylgalactosamine glucose phosphate, n=30) + 30 UDP + 30 UMP in the cytosol. Minor teichoic acid synthesis (n=30), no gene assigned.
- UDP-N-acetylmuramoyl-L-alanyl-gamma-D-glutamyl-L-lysyl-D-alanyl-D-alanine + Undecaprenyl phosphate → Undecaprenyl-diphospho-N-acetylmuramoyl-L-alanyl-gamma-D-glutamyl-L-lysyl-D-alanyl-D-alanine + UMP in the cytosol. phospho-N-acetylmuramoyl-pentapeptide-transferase (gamma-glutamate) (EC 2.7.8.13), encoded by TZ95_RS00160.
- Undecaprenyl-diphospho-N-acetylmuramoyl-L-alanyl-gamma-D-glutamyl-L-lysyl-D-alanyl-D-alanine + UDP-N-acetyl-alpha-D-glucosamine(2-) → proton + Undecaprenyl-diphospho-N-acetylmuramoyl-(N-acetylglucosamine)-L-alanyl-gamma-D-glutamyl-L-lysyl-D-alanyl-D-alanine + UDP in the cytosol. UDP-N-acetylglucosamine-N-acetylmuramyl-(pentapeptide)pyrophosphoryl-undecaprenol N-acetylglucosamine transferase (EC 2.4.1.227), encoded by TZ95_RS06110.
- ATP + Ammonium + Undecaprenyl-diphospho-N-acetylmuramoyl-(N-acetylglucosamine)-L-alanyl-gamma-D-glutamyl-L-lysyl-D-alanyl-D-alanine → ADP + proton + hydrogenphosphate + Undecaprenyl-diphospho-N-acetylmuramoyl-(N-acetylglucosamine)-L-alanyl-D-isoglutaminyl-L-lysyl-D-alanyl-D-alanine in the cytosol. glutamine synthetase (uaaGgla) (EC 6.3.1.2), encoded by TZ95_RS00015.
- Undecaprenyl phosphate + UDP-N-acetylmuramoyl-L-alanyl-D-glutamyl-meso-2,6-diaminopimeloyl-D-alanyl-D-alanine → Undecaprenyl-diphospho-N-acetylmuramoyl-L-alanyl-D-glutamyl-meso-2,6-diaminopimeloyl-D-alanyl-D-alanine + UMP in the cytosol. phospho-N-acetylmuramoyl-pentapeptide-transferase (meso-2,6-diaminopimelate) (EC 2.7.8.13), encoded by TZ95_RS00160.
- UDP-N-acetyl-alpha-D-glucosamine(2-) + Undecaprenyl-diphospho-N-acetylmuramoyl-L-alanyl-D-glutamyl-meso-2,6-diaminopimeloyl-D-alanyl-D-alanine → proton + Undecaprenyl-diphospho-N-acetylmuramoyl-(N-acetylglucosamine)-L-ala-D-glu-meso-2,6-diaminopimeloyl-D-ala-D-ala + UDP in the cytosol. UDP-N-acetylglucosamine-N-acetylmuramyl-(pentapeptide)pyrophosphoryl-undecaprenol N-acetylglucosamine transferase (EC 2.4.1.227), encoded by TZ95_RS06110.
- ATP + Ammonium + Undecaprenyl-diphospho-N-acetylmuramoyl-(N-acetylglucosamine)-L-ala-D-glu-meso-2,6-diaminopimeloyl-D-ala-D-ala → ADP + proton + hydrogenphosphate + Undecaprenyl-diphospho-N-acetylmuramoyl-(N-acetylglucosamine)-L-alanyl-D-glutaminyl-meso-2,6-diaminopimeloyl-D-alanyl-D-alanine in the cytosol. glutamine synthetase (uaagmda) (EC 6.3.1.2), encoded by TZ95_RS00015.
- Peptidoglycan polymer (n-1 subunits) + proton + Undecaprenyl-diphospho-N-acetylmuramoyl-(N-acetylglucosamine)-L-ala-D-glu-meso-2,6-diaminopimeloyl-D-ala-D-ala → Peptidoglycan polymer (n subunits) + Carbon dioxide + Undecaprenyl diphosphate in the cytosol. Peptidoglycan subunit synthesis, encoded by TZ95_RS00755 or TZ95_RS07145 or TZ95_RS08735.
- Water + Undecaprenyl diphosphate → proton + hydrogenphosphate + Undecaprenyl phosphate in the cytosol. undecaprenyl-diphosphatase (EC 3.6.1.27), encoded by TZ95_RS07330.
- Peptidoglycan polymer (n-1 subunits) + Prenol-45n teichoic acid-glucose substituted ⇌ glycerol teichoic acid (n=45), linked, glucose substituted + Undecaprenyl phosphate in the cytosol. Teichoic acid glucose substituted export, no gene assigned.
- Peptidoglycan polymer (n-1 subunits) + Prenol-45n teichoic acid ⇌ glycerol teichoic acid (n=45), linked, unsubstituted + Undecaprenyl phosphate in the cytosol. Teichoic acid unsubstituted export, no gene assigned.
- Prenol-45n teichoic acid + 45 UDPglucose ⇌ 45 proton + Prenol-45n teichoic acid-glucose substituted + 45 UDP in the cytosol. Polyglycerol-phosphate alpha-glucosyltransferase, no gene assigned.
- Acetyl-CoA + D-Glucosamine 1-phosphate → N-Acetyl-D-glucosamine 1-phosphate + Coenzyme A + proton in the cytosol. glucosamine-1-phosphate N-acetyltransferase (EC 2.3.1.157), encoded by TZ95_RS04000 and TZ95_RS04000.
- ATP + Ammonium + Undecaprenyl-diphospho-N-acetylmuramoyl-(N-acetylglucosamine)-L-alanyl-D-glutamyl-L-lysyl-D-alanyl-D-alanine → ADP + proton + hydrogenphosphate + Undecaprenyl-diphospho-N-acetylmuramoyl-(N-acetylglucosamine)-L-alanyl-D-glutaminyl-L-lysyl-D-alanyl-D-alanine in the cytosol. glutamine synthetase (uaaAgld) (EC 6.3.1.2), encoded by TZ95_RS00015.
- Glycerol 3-phosphate + fa6coa,Iso-C16:0 CoA Isohexadecanoyl-CoA ⇌ 1-hexadecanoyl-sn-glycerol 3-phosphate + Coenzyme A in the cytosol. Hexadecanoyl(palmitoyl)-glycerol-3-phosphate O-acyltransferase, encoded by TZ95_RS05190 and TZ95_RS01145.
- D-Glucosamine 1-phosphate ⇌ D-Glucosamine 6-phosphate in the cytosol. phosphoglucosamine mutase (EC 5.4.2.10), encoded by TZ95_RS02495.
- Glycerol 3-phosphate + Stearoyl-CoA (n-C18:0CoA) → 1-octadecanoyl-sn-glycerol 3-phosphate + Coenzyme A in the cytosol. Stearoyl-glycerol-3-phosphate O-acyltransferase, encoded by TZ95_RS01145 and TZ95_RS05190.
- Glycerol 3-phosphate + Tetradecanoyl-CoA (n-C14:0CoA) ⇌ 1-tetradecanoyl-sn-glycerol 3-phosphate + Coenzyme A in the cytosol. Tetradecanoyl-CoA(myristoyl)-glycerol-3-phosphate O-acyltransferase, encoded by TZ95_RS05190 and TZ95_RS01145.
- dTDP-4-dehydro-6-deoxy-alpha-D-glucose(2-) → dTDP-4-dehydro-6-deoxy-L-mannose(2-) in the cytosol. DTDP-4-Dehydrorhamnose 3, 5-Epimerase (EC 5.1.3.13), encoded by TZ95_RS07185.
- 24 D-alanine + 24 ATP + Myristoyllipoteichoic acid (n=24), linked, unsubstituted → 24 AMP + 24 Water + Myristoyllipoteichoic acid (n=24), linked, D-alanine substituted + 24 Diphosphate in the cytosol. Myristoyl-lipoteichoic acid synthesis n=24 unlinked D-alanine substituted, encoded by TZ95_RS08405 or TZ95_RS08140.
- 24 D-alanine + 24 ATP + Palmitoyllipoteichoic acid (n=24), linked, unsubstituted → 24 AMP + 24 Water + Palmitoyllipoteichoic acid (n=24), linked, D-alanine substituted + 24 Diphosphate in the cytosol. Palmitoyl-lipoteichoic acid synthesis n=24 unlinked D-alanine substituted, encoded by TZ95_RS08140 or TZ95_RS08405.
- 24 D-alanine + 24 ATP + Stearoyllipoteichoic acid (n=24), linked, unsubstituted → 24 AMP + 24 Water + 24 Diphosphate + Stearoyllipoteichoic acid (n=24), linked, D-alanine substituted in the cytosol. Stearoyl-lipoteichoic acid synthesis n=24 unlinked D-alanine substituted, encoded by TZ95_RS08140 or TZ95_RS08405.
- Anteisopentadecanoyllipoteichoic acid (n=24), linked, unsubstituted + 24 D-alanine + 24 ATP → Anteisopentadecanoyllipoteichoic acid (n=24), linked, D-alanine substituted + 24 AMP + 24 Water + 24 Diphosphate in the cytosol. Anteisopentadecanoyl-lipoteichoic acid synthesis n=24 unlinked D-alanine substituted, encoded by TZ95_RS08140 or TZ95_RS08405.
- Anteisoheptadecanoyllipoteichoic acid (n=24), linked, unsubstituted + 24 D-alanine + 24 ATP → Anteisoheptadecanoyllipoteichoic acid (n=24), linked, D-alanine substituted + 24 AMP + 24 Water + 24 Diphosphate in the cytosol. Anteisoheptadecanoyl-lipoteichoic acid synthesis n=24 unlinked D-alanine substituted, encoded by TZ95_RS08140 or TZ95_RS08405.
- 24 D-alanine + 24 ATP + Isotetradecanoyllipoteichoic acid (n=24), linked, unsubstituted → 24 AMP + 24 Water + Isotetradecanoyllipoteichoic acid (n=24), linked, D-alanine substituted + 24 Diphosphate in the cytosol. Isotetradecanoyl-lipoteichoic acid synthesis n=24 unlinked D-alanine substituted, encoded by TZ95_RS08405 or TZ95_RS08140.
- 24 D-alanine + 24 ATP + Isopentadecanoyllipoteichoic acid (n=24), linked, unsubstituted → 24 AMP + 24 Water + Isopentadecanoyllipoteichoic acid (n=24), linked, D-alanine substituted + 24 Diphosphate in the cytosol. Isopentadecanoyl-lipoteichoic acid synthesis n=24 unlinked D-alanine substituted, encoded by TZ95_RS08140 or TZ95_RS08405.
- 24 D-alanine + 24 ATP + Isohexadecanoyllipoteichoic acid (n=24), linked, unsubstituted → 24 AMP + 24 Water + Isohexadecanoyllipoteichoic acid (n=24), linked, D-alanine substituted + 24 Diphosphate in the cytosol. Isohexadecanoyl-lipoteichoic acid synthesis n=24 unlinked D-alanine substituted, encoded by TZ95_RS08140 or TZ95_RS08405.
- 24 D-alanine + 24 ATP + Isoheptadecanoyllipoteichoic acid (n=24), linked, unsubstituted → 24 AMP + 24 Water + Isoheptadecanoyllipoteichoic acid (n=24), linked, D-alanine substituted + 24 Diphosphate in the cytosol. Isoheptadecanoyl-lipoteichoic acid synthesis n=24 unlinked D-alanine substituted, encoded by TZ95_RS08140 or TZ95_RS08405.
- proton + Nicotinamide adenine dinucleotide phosphate - reduced + UDP-N-acetyl-3-O-(1-carboxyvinyl)-D-glucosamine → Nicotinamide adenine dinucleotide phosphate + UDP-N-acetylmuramate in the cytosol. UDP-N-acetylenolpyruvoylglucosamine reductase (EC 1.1.1.158), encoded by TZ95_RS05585.
- L-alanine + ATP + UDP-N-acetylmuramate → ADP + proton + hydrogenphosphate + UDP-N-acetylmuramoyl-L-alanine in the cytosol. UDP-N-acetylmuramoyl-L-alanine synthetase (EC 6.3.2.8), encoded by TZ95_RS02695.
- ATP + D-Glutamate + UDP-N-acetylmuramoyl-L-alanine → ADP + proton + hydrogenphosphate + UDP-N-acetylmuramoyl-L-alanyl-D-glutamate in the cytosol. UDP-N-acetylmuramoyl-L-alanyl-D-glutamate synthetase (EC 6.3.2.9), encoded by TZ95_RS06115.
- meso-2,6-Diaminoheptanedioate + ATP + UDP-N-acetylmuramoyl-L-alanyl-D-glutamate → ADP + proton + hydrogenphosphate + UDP-N-acetylmuramoyl-L-alanyl-D-gamma-glutamyl-meso-2,6-diaminopimelate in the cytosol. UDP-N-acetylmuramoyl-L-alanyl-D-glutamyl-meso-2,6-diaminopimelate synthetase (EC 6.3.2.13), no gene assigned.
- D-Alanyl-D-alanine + ATP + UDP-N-acetylmuramoyl-L-alanyl-D-gamma-glutamyl-meso-2,6-diaminopimelate → ADP + proton + hydrogenphosphate + UDP-N-acetylmuramoyl-L-alanyl-D-glutamyl-meso-2,6-diaminopimeloyl-D-alanyl-D-alanine in the cytosol. UDP-N-acetylmuramoyl-L-alanyl-D-glutamyl-meso-2,6-diaminopimeloyl-D-alanyl-D-alanine synthetase (EC 6.3.2.15), no gene assigned.
- Farnesyl diphosphate + 8 Isopentenyl diphosphate → 8 Diphosphate + Undecaprenyl diphosphate in the cytosol. Undecaprenyl diphosphate synthase (EC 2.5.1.31), encoded by TZ95_RS07650.

Subsystem: Cell wall biosynthesis